Fatty acid beta-oxidation in Clavibacter phaseoli

Class: Lipid metabolism. Proteins placed by automatic annotation (unreviewed entries).

Member: 3-hydroxyacyl-CoA dehydrogenase (EC 1.1.1.35). Genes: ITJ42_00360 (A0A8I0S7D5)
  a (3S)-3-hydroxyacyl-CoA + NAD(+) = a 3-oxoacyl-CoA + NADH + H(+) [RHEA:22432]
